L-lysine degradation via saccharopine pathway in Arcticibacter tournemirensis

Class: Amino-acid degradation. Proteins placed by automatic annotation (unreviewed entries).

Sub-pathway: glutaryl-CoA from L-lysine
Step 6 of 6: dihydrolipoyllysine-residue succinyltransferase (EC 2.3.1.61). Genes: odhB (F1649_11640, A0A5M9H8G6)
  N(6)-[(R)-dihydrolipoyl]-L-lysyl-[protein] + succinyl-CoA = N(6)-[(R)-S(8)-succinyldihydrolipoyl]-L-lysyl-[protein] + CoA [RHEA:15213]
